Protein export - Erigeron canadensis (horseweed)
KEGG pathway ecad03060
Organism: Erigeron canadensis (horseweed) (Eukaryotes > Plants > Eudicots > Daisy family)
Projected from a reference pathway through KEGG orthologs, so not all of it need apply to this organism.
Class: Genetic Information Processing > Folding, sorting and degradation

The protein export is the active transport of proteins from the cytoplasm to the exterior of the cell, or to the periplasmic compartment in Gram-negative bacteria. The sec dependent pathway is the general protein export system that transports newly synthesized proteins into or across the cell membrane. The translocation channel is formed from a conserved trimeric membrane protein complex, called the Sec61/SecY complex. The twin-arginine translocation (Tat) pathway is another protein transport system that transports folded proteins in bacteria, archaea, and chloroplasts. Many Tat systems comprise three functionally different membrane proteins, TatA, TatB, and TatC, but TatA and TatE seem to have overlapping functions, with TatA having by far the more important role.

Genes:
122581229: inner membrane protein ALBINO3, chloroplastic [K03217]
122581349: mitochondrial inner membrane protein OXA1-like [K03217]
122585069: ALBINO3-like protein 1, chloroplastic [K03217]
122586878: protein translocase subunit SECA2, chloroplastic [K03070; EC 7.4.2.8]
122607981: protein translocase subunit SECA1, chloroplastic [K03070; EC 7.4.2.8]
122586941: signal recognition particle 54 kDa protein 2 [K03106; EC 3.6.5.4]
122607384: signal recognition particle 54 kDa protein, chloroplastic [K03106; EC 3.6.5.4]
122607843: signal recognition particle 54 kDa protein 2-like [K03106; EC 3.6.5.4]
122599784: cell division protein FtsY homolog, chloroplastic isoform X1 [K03110]
122581601: protein transport protein Sec61 subunit alpha-like [K10956]
122591502: preprotein translocase subunit SCY1, chloroplastic [K10956]
122596581: protein transport protein Sec61 subunit alpha-like [K10956]
122585155: protein transport protein Sec61 subunit beta [K09481]
122596325: protein transport protein Sec61 subunit beta-like [K09481]
122579914: protein transport protein Sec61 subunit gamma-1 [K07342]
122603922: protein transport protein Sec61 subunit gamma-like [K07342]
122605662: uncharacterized protein LOC122605662 [K12275]
122588516: dnaJ protein ERDJ2A-like [K09540]
122603827: dnaJ protein ERDJ2-like [K09540]
122578519: luminal-binding protein [K09490; EC 5.6.1.10]
122599610: luminal-binding protein-like [K09490; EC 5.6.1.10]
122581176: signal recognition particle 9 kDa protein [K03109]
122603952: signal recognition particle 14 kDa protein [K03104]
122609945: signal recognition particle subunit SRP72-like [K03108]
122587119: signal recognition particle subunit SRP68 isoform X1 [K03107]
122578891: signal recognition particle 19 kDa protein [K03105]
122581247: signal recognition particle receptor subunit alpha [K13431]
122587360: signal recognition particle receptor subunit beta-like [K12272]
122594169: ATPase GET3A [K01551; EC 7.3.2.7, 7.3.-.-]
122599552: ATPase GET3A-like [K01551; EC 7.3.2.7, 7.3.-.-]
122602908: ATPase GET3B-like [K01551; EC 7.3.2.7, 7.3.-.-]
122605358: ATPase GET3B-like [K01551; EC 7.3.2.7, 7.3.-.-]
122607290: protein GET4 [K23387]
122579739: small glutamine-rich tetratricopeptide repeat-containing protein [K16365]
122578703: protein GET1-like [K22384]
122587739: protein GET1-like [K22384]
122596537: transmembrane protein 208 homolog [K27164]
122578274: sec-independent protein translocase protein TATA, chloroplastic-like [K03116]
122599938: sec-independent protein translocase protein TATA, chloroplastic-like [K03116]
122579407: sec-independent protein translocase protein TATC, chloroplastic-like isoform X1 [K03118]
122596284: sec-independent protein translocase protein TATC, chloroplastic-like [K03118]
122599887: chloroplast processing peptidase isoform X1 [K03100; EC 3.4.21.89]
122607533: thylakoidal processing peptidase 1, chloroplastic-like [K03100; EC 3.4.21.89]
122584957: probable signal peptidase complex subunit 1 [K12946; EC 3.4.-.-]
122600462: probable signal peptidase complex subunit 1 [K12946; EC 3.4.-.-]
122604002: probable signal peptidase complex subunit 2 [K12947; EC 3.4.-.-]
122608491: probable signal peptidase complex subunit 2 [K12947; EC 3.4.-.-]
122581637: signal peptidase complex subunit 3B-like [K12948; EC 3.4.-.-]
122604000: signal peptidase complex subunit 3A-like [K12948; EC 3.4.-.-]
122585232: signal peptidase complex catalytic subunit SEC11A-like [K13280; EC 3.4.21.89]
122587504: signal peptidase complex catalytic subunit SEC11C-like [K13280; EC 3.4.21.89]
122596458: signal peptidase complex catalytic subunit SEC11A-like isoform X1 [K13280; EC 3.4.21.89]
122609661: signal peptidase complex catalytic subunit SEC11A-like [K13280; EC 3.4.21.89]
122610726: signal peptidase complex catalytic subunit SEC11A-like [K13280; EC 3.4.21.89]
122593203: mitochondrial inner membrane protease subunit 1-like [K09647; EC 3.4.21.-]
122597787: mitochondrial inner membrane protease subunit 1 [K09647; EC 3.4.21.-]
122582269: mitochondrial inner membrane protease subunit 2-like [K09648; EC 3.4.21.-]
122605531: mitochondrial inner membrane protease subunit 2-like [K09648; EC 3.4.21.-]
